L-serine biosynthesis in Fistulifera solaris

Class: Amino-acid biosynthesis. Proteins placed by automatic annotation (unreviewed entries).

Sub-pathway: L-serine from 3-phospho-D-glycerate
Step 1 of 3: phosphoglycerate dehydrogenase (EC 1.1.1.95). Genes: FisN_1Hh543 (A0A1Z5JK07), FisN_1Hh544 (A0A1Z5JK36), FisN_1Lh543 (A0A1Z5K101), FisN_1Lh544 (A0A1Z5K1F6)
  (2R)-3-phosphoglycerate + NAD(+) = 3-phosphooxypyruvate + NADH + H(+) [RHEA:12641]

Not placed at a step:
Other members. Genes: FisN_3Lh417 (A0A1Z5J8A5), FisN_3Hh417 (A0A1Z5JPZ4), FisN_10Lh171 (A0A1Z5JU46), FisN_10Hh171 (A0A1Z5JXY0)
